Dimethylallyl diphosphate biosynthesis in Flavobacterium terrae

Class: Isoprenoid biosynthesis. Proteins placed by automatic annotation (unreviewed entries).

Other members. Genes: SAMN05444363_1344 (A0A1M6DB25)
